Peptidoglycan biosynthesis in Commensalibacter melissae

Class: Cell wall biogenesis. Proteins placed by automatic annotation (unreviewed entries).

Member: D-alanine--D-alanine ligase (EC 6.3.2.4). Genes: ddl (DK869_02875, A0A318N2U4)
  2 D-alanine + ATP = D-alanyl-D-alanine + ADP + phosphate + H(+) [RHEA:11224]
Member: UDP-N-acetylmuramate dehydrogenase (EC 1.3.1.98). Genes: murB (DK869_02870, A0A318MZ41)
  UDP-N-acetyl-alpha-D-muramate + NADP(+) = UDP-N-acetyl-3-O-(1-carboxyvinyl)-alpha-D-glucosamine + NADPH + H(+) [RHEA:12248]
Member: UDP-N-acetylmuramoyl-L-alanine--D-glutamate ligase (EC 6.3.2.9). Genes: murD (DK869_02850, A0A318NEG5)
  UDP-N-acetyl-alpha-D-muramoyl-L-alanine + D-glutamate + ATP = UDP-N-acetyl-alpha-D-muramoyl-L-alanyl-D-glutamate + ADP + phosphate + H(+) [RHEA:16429]
Member: UDP-N-acetylglucosamine 1-carboxyvinyltransferase (EC 2.5.1.7). Genes: murA (DK869_07225, A0A318MVM5)
  phosphoenolpyruvate + UDP-N-acetyl-alpha-D-glucosamine = UDP-N-acetyl-3-O-(1-carboxyvinyl)-alpha-D-glucosamine + phosphate [RHEA:18681]
Member: UDP-N-acetylmuramate--L-alanine ligase (EC 6.3.2.8). Genes: murC (DK869_02865, A0A318MZD0)
  UDP-N-acetyl-alpha-D-muramate + L-alanine + ATP = UDP-N-acetyl-alpha-D-muramoyl-L-alanine + ADP + phosphate + H(+) [RHEA:23372]
Member: UDP-N-acetylmuramoyl-L-alanyl-D-glutamate--2,6-diaminopimelate ligase (EC 6.3.2.13). Genes: murE (DK869_02835, A0A318MYT1)
  UDP-N-acetyl-alpha-D-muramoyl-L-alanyl-D-glutamate + meso-2,6-diaminopimelate + ATP = UDP-N-acetyl-alpha-D-muramoyl-L-alanyl-gamma-D-glutamyl-meso-2,6-diaminopimelate + ADP + phosphate + H(+) [RHEA:23676]
Member: peptidoglycan glycosyltransferase (EC 2.4.99.28). Genes: DK869_03550 (A0A318N1M5), DK869_06900 (A0A318N649), mrdB (DK869_01865, A0A318N7J1)
  [GlcNAc-(1->4)-Mur2Ac(oyl-L-Ala-gamma-D-Glu-L-Lys-D-Ala-D-Ala)](n)-di-trans,octa-cis-undecaprenyl diphosphate + beta-D-GlcNAc-(1->4)-Mur2Ac(oyl-L-Ala-gamma-D-Glu-L-Lys-D-Ala-D-Ala)-di-trans,octa-cis-undecaprenyl diphosphate = [GlcNAc-(1->4)-Mur2Ac(oyl-L-Ala-gamma-D-Glu-L-Lys-D-Ala-D-Ala)](n+1)-di-trans,octa-cis-undecaprenyl diphosphate + di-trans,octa-cis-undecaprenyl diphosphate + H(+) [RHEA:23708]
Member: UDP-N-acetylmuramoyl-tripeptide--D-alanyl-D-alanine ligase (EC 6.3.2.10). Genes: murF (DK869_02840, A0A318N3C5)
  D-alanyl-D-alanine + UDP-N-acetyl-alpha-D-muramoyl-L-alanyl-gamma-D-glutamyl-meso-2,6-diaminopimelate + ATP = UDP-N-acetyl-alpha-D-muramoyl-L-alanyl-gamma-D-glutamyl-meso-2,6-diaminopimeloyl-D-alanyl-D-alanine + ADP + phosphate + H(+) [RHEA:28374]
Member: phospho-N-acetylmuramoyl-pentapeptide-transferase (EC 2.7.8.13). Genes: mraY (DK869_02845, A0A318N3W7)
  UDP-N-acetyl-alpha-D-muramoyl-L-alanyl-gamma-D-glutamyl-meso-2,6-diaminopimeloyl-D-alanyl-D-alanine + di-trans,octa-cis-undecaprenyl phosphate = di-trans,octa-cis-undecaprenyl diphospho-N-acetyl-alpha-D-muramoyl-L-alanyl-D-glutamyl-meso-2,6-diaminopimeloyl-D-alanyl-D-alanine + UMP [RHEA:28386]
Member: undecaprenyldiphospho-muramoylpentapeptide beta-N-acetylglucosaminyltransferase (EC 2.4.1.227). Genes: murG (DK869_02860, A0A318MZ82)
  di-trans,octa-cis-undecaprenyl diphospho-N-acetyl-alpha-D-muramoyl-L-alanyl-D-glutamyl-meso-2,6-diaminopimeloyl-D-alanyl-D-alanine + UDP-N-acetyl-alpha-D-glucosamine = di-trans,octa-cis-undecaprenyl diphospho-[N-acetyl-alpha-D-glucosaminyl-(1->4)]-N-acetyl-alpha-D-muramoyl-L-alanyl-D-glutamyl-meso-2,6-diaminopimeloyl-D-alanyl-D-alanine + UDP + H(+) [RHEA:31227]
Other members. Genes: DK869_05405 (A0A318N229), mviN (DK869_01405, A0A318N2R8)
